FMN biosynthesis in Metabacillus idriensis

Class: Cofactor biosynthesis. Proteins placed by automatic annotation (unreviewed entries).

Sub-pathway: FMN from riboflavin (ATP route)
Step 1 of 1: riboflavin kinase (EC 2.7.1.26); FAD synthase (EC 2.7.7.2). Genes: ribF (GJU41_06990, A0A6I2M8K9)
  riboflavin + ATP = FMN + ADP + H(+) [RHEA:14357]
  FMN + ATP + H(+) = FAD + diphosphate [RHEA:17237]
